Organism: Streptomyces roseus. Proteins placed by automatic annotation (unreviewed entries).

Sub-pathway: 1-deoxy-D-xylulose 5-phosphate from D-glyceraldehyde 3-phosphate and pyruvate
Step 1 of 1: 1-deoxy-D-xylulose-5-phosphate synthase (EC 2.2.1.7). Genes: dxs (ACS04_18330, A0A0J6XKH1)
  D-glyceraldehyde 3-phosphate + pyruvate + H(+) = 1-deoxy-D-xylulose 5-phosphate + CO2 [RHEA:12605]

Pathway: 1-deoxy-D-xylulose 5-phosphate biosynthesis (metabolic intermediate biosynthesis) in Streptomyces roseus.
